Organism: Photobacterium andalusiense. Proteins placed by automatic annotation (unreviewed entries).

Sub-pathway: (R,R)-butane-2,3-diol from pyruvate
Step 2 of 3: acetolactate decarboxylase (EC 4.1.1.5). Genes: aldB (PAND9192_01087, A0A1Y6MAH1)
  (2S)-2-acetolactate + H(+) = (R)-acetoin + CO2 [RHEA:21580]

Pathway: (R,R)-butane-2,3-diol biosynthesis (polyol metabolism) in Photobacterium andalusiense.
